# RNA processing > pre-mRNA splicing > spliceosome-associated non-snRNP factor activities > splicing factor (SCL28/30/33)

Organism: Brassica rapa
Source: MapMan bin assignment (PLAZA 5.0)

Genes assigned to this bin (6):
- BraA01t04047Z
- BraA04t16158Z
- BraA06t23244Z
- BraA05t20649Z
- BraA08t32130Z
- BraA05t22537Z

Identifier: 16.2.6.2
Parent bin: RNA processing > pre-mRNA splicing > spliceosome-associated non-snRNP factor activities
